# Pentose phosphate pathway - Hyperoodon ampullatus (northern bottlenose whale)
KEGG pathway hamp00030
Organism: Hyperoodon ampullatus (northern bottlenose whale)
Projected from a reference pathway through KEGG orthologs, so not all of it need apply to this organism.
Only part of this genome's gene assignments is listed here.
Class: Metabolism > Carbohydrate metabolism

The pentose phosphate pathway is a process of glucose turnover that produces NADPH as reducing equivalents and pentoses as essential parts of nucleotides. There are two different phases in the pathway. One is irreversible oxidative phase in which glucose-6P is converted to ribulose-5P by oxidative decarboxylation, and NADPH is generated. The other is reversible non-oxidative phase in which phosphorylated sugars are interconverted to generate xylulose-5P, ribulose-5P, and ribose-5P. Phosphoribosyl pyrophosphate (PRPP) formed from ribose-5P is an activated compound used in the biosynthesis of histidine and purine/pyrimidine nucleotides. This pathway map also shows the Entner-Doudoroff pathway where 6-P-gluconate is dehydrated and then cleaved into pyruvate and glyceraldehyde-3P.

## Pentose phosphate pathway, oxidative phase, glucose-6P => ribulose-5P (module M00006, partly present)
1) beta-D-Glucose 6-phosphate => D-Glucono-1,5-lactone 6-phosphate. Reaction R02736 or R10907.
2) D-Glucono-1,5-lactone 6-phosphate => 6-Phospho-D-gluconate. Reaction R02035.
3) 6-Phospho-D-gluconate => D-Ribulose 5-phosphate. 6-Phospho-D-gluconate + NADP+ <=> D-Ribulose 5-phosphate + CO2 + NADPH + H+ (R01528, EC 1.1.1.44). Catalysed by 6-phosphogluconate dehydrogenase: PGD (307047733). Alternatively: 6-Phospho-D-gluconate + NAD+ <=> D-Ribulose 5-phosphate + CO2 + NADH + H+ (R10221, EC 1.1.1.343). Catalysed by 6-phosphogluconate dehydrogenase: PGD.

## Further reactions
D-Fructose 6-phosphate => D-Fructose 1,6-bisphosphate. ATP + D-Fructose 6-phosphate <=> ADP + D-Fructose 1,6-bisphosphate (R00756, EC 2.7.1.11). Catalysed by 6-phosphofructokinase 1: PFKP (307050005), PFKL (307053362), PFKM (307060534).
D-Fructose 1,6-bisphosphate <=> D-Glyceraldehyde 3-phosphate. D-Fructose 1,6-bisphosphate <=> Glycerone phosphate + D-Glyceraldehyde 3-phosphate (R01068, EC 4.1.2.13). Catalysed by fructose-bisphosphate aldolase, class I: ALDOB (307054717), ALDOA (307063401), ALDOC (307067320).
D-Gluconic acid => 6-Phospho-D-gluconate. ATP + D-Gluconic acid <=> ADP + 6-Phospho-D-gluconate (R01737, EC 2.7.1.12). Catalysed by gluconokinase: IDNK (307054744).
D-Glucono-1,5-lactone => D-Gluconic acid. D-Glucono-1,5-lactone + H2O <=> D-Gluconic acid (R01519, EC 3.1.1.17). Catalysed by gluconolactonase: RGN (307069392).
alpha-D-Ribose 1-phosphate <=> D-Ribose 5-phosphate (R01057, EC 5.4.2.2). Catalysed by phosphoglucomutase: PGM1 (307048355).
